Fatty acid biosynthesis in Rickettsia asiatica

Class: Lipid metabolism. Proteins placed by automatic annotation (unreviewed entries).

Member: enoyl-[acyl-carrier-protein] reductase (NADH) (EC 1.3.1.9). Genes: fabI (RAS_07730, A0A510GA93)
  a 2,3-saturated acyl-[ACP] + NAD(+) = a (2E)-enoyl-[ACP] + NADH + H(+) [RHEA:10240]
Member: beta-ketoacyl-[acyl-carrier-protein] synthase III (EC 2.3.1.180). Genes: fabH (RAS_13360, A0A510GHM9)
  malonyl-[ACP] + acetyl-CoA + H(+) = 3-oxobutanoyl-[ACP] + CO2 + CoA [RHEA:12080]
Member: 3-oxoacyl-[acyl-carrier-protein] reductase (EC 1.1.1.100). Genes: fabG (RAS_13210, A0A510G8K5)
  a (3R)-hydroxyacyl-[ACP] + NADP(+) = a 3-oxoacyl-[ACP] + NADPH + H(+) [RHEA:17397]
Member: beta-ketoacyl-[acyl-carrier-protein] synthase I (EC 2.3.1.41); beta-ketoacyl-[acyl-carrier-protein] synthase II (EC 2.3.1.179). Genes: RAS_13230 (A0A510GBD2)
  a fatty acyl-[ACP] + malonyl-[ACP] + H(+) = a 3-oxoacyl-[ACP] + holo-[ACP] + CO2 [RHEA:22836]
  (9Z)-hexadecenoyl-[ACP] + malonyl-[ACP] + H(+) = 3-oxo-(11Z)-octadecenoyl-[ACP] + holo-[ACP] + CO2 [RHEA:55040]
Other members. Genes: acpP (RAS_13220, A0A510G8J6)
